Organism: Blyttiomyces helicus. Proteins placed by automatic annotation (unreviewed entries).

Sub-pathway: L-leucine from 3-methyl-2-oxobutanoate
Step 2 of 4: 3-isopropylmalate dehydratase (EC 4.2.1.33). Genes: BDK51DRAFT_35432 (A0A4P9W972)
  (2R,3S)-3-isopropylmalate = (2S)-2-isopropylmalate [RHEA:32287]
Step 3 of 4: 3-isopropylmalate dehydrogenase (EC 1.1.1.85). Genes: BDK51DRAFT_35700 (A0A4V1IQP9)
  (2R,3S)-3-isopropylmalate + NAD(+) = 4-methyl-2-oxopentanoate + CO2 + NADH [RHEA:32271]

Pathway: L-leucine biosynthesis (amino-acid biosynthesis) in Blyttiomyces helicus.
